Organism: Zoysia japonica ssp. nagirizaki
Source: MapMan bin assignment (PLAZA 5.0)

Genes assigned to this bin (1):
- Zjn_sc00008.1.g10720.1.sm.mk

MapMan bin: Photosynthesis > photophosphorylation > Cytb6/f to PS-I electron carriers > cytochrome hemoprotein (Cytc6a)
Identifier: 1.1.3.2
Parent bin: Photosynthesis > photophosphorylation > Cytb6/f to PS-I electron carriers
